Protoporphyrin-IX biosynthesis in Huiozyma naganishii CBS 8797

Class: Porphyrin-containing compound metabolism. Proteins placed by automatic annotation (unreviewed entries).

Sub-pathway: 5-aminolevulinate from glycine
Step 1 of 1: 5-aminolevulinate synthase (EC 2.3.1.37). Genes: KNAG0A04260 (KNAG_0A04260, J7REW7)
  succinyl-CoA + glycine + H(+) = 5-aminolevulinate + CO2 + CoA [RHEA:12921]

Sub-pathway: coproporphyrinogen-III from 5-aminolevulinate
Step 1 of 4: porphobilinogen synthase (EC 4.2.1.24). Genes: KNAG0D03790 (KNAG_0D03790, J7R5J4)
  2 5-aminolevulinate = porphobilinogen + 2 H2O + H(+) [RHEA:24064]
Step 4 of 4: uroporphyrinogen decarboxylase (EC 4.1.1.37). Genes: KNAG0H01140 (KNAG_0H01140, J7S1N1)
  uroporphyrinogen III + 4 H(+) = coproporphyrinogen III + 4 CO2 [RHEA:19865]
  uroporphyrinogen I + 4 H(+) = coproporphyrinogen I + 4 CO2 [RHEA:31239]

Sub-pathway: protoporphyrin-IX from protoporphyrinogen-IX
Step 1 of 1: protoporphyrinogen oxidase (EC 1.3.3.4). Genes: KNAG0L00980 (KNAG_0L00980, J7RCW6)
  protoporphyrinogen IX + 3 O2 = protoporphyrin IX + 3 H2O2 [RHEA:25576]

Not placed at a step:
Other members. Genes: KNAG0H01170 (KNAG_0H01170, J7R9K0), KNAG0A02430 (KNAG_0A02430, J7RT91), KNAG0G02900 (KNAG_0G02900, J7S187)
